A KEGG organism pathway
Organism: Melampsora larici-populina (Eukaryotes > Fungi > Basidiomycetes > Pucciniomycetes)
Genes are placed on KEGG's reference pathway by orthology. The organism may not use every step.

## Reactions
- Succinate + Quinone => Fumarate + Hydroquinone. Quinone + Succinate <=> Hydroquinone + Fumarate (R02164, EC 1.3.5.1). Catalysed by succinate dehydrogenase (ubiquinone) flavoprotein subunit: MELLADRAFT_44058; succinate dehydrogenase (ubiquinone) iron-sulfur subunit: MELLADRAFT_117110; succinate dehydrogenase (ubiquinone) cytochrome b560 subunit: MELLADRAFT_77220; succinate dehydrogenase (ubiquinone) membrane anchor subunit: MELLADRAFT_35945.
- Ubiquinone + NADH + H+ => Ubiquinol + NAD+. Ubiquinone + NADH + H+ + 4 H+ <=> Ubiquinol + NAD+ + 4 H+ (R11945, EC 7.1.1.2). Catalysed by NADH dehydrogenase (ubiquinone) Fe-S protein 1: MELLADRAFT_47231; NADH dehydrogenase (ubiquinone) Fe-S protein 2: MELLADRAFT_33293; NADH dehydrogenase (ubiquinone) Fe-S protein 3: MELLADRAFT_35287; NADH dehydrogenase (ubiquinone) Fe-S protein 7: MELLADRAFT_78587; NADH dehydrogenase (ubiquinone) Fe-S protein 8: MELLADRAFT_29188; NADH dehydrogenase (ubiquinone) flavoprotein 1: MELLADRAFT_43743; NADH dehydrogenase (ubiquinone) flavoprotein 2: MELLADRAFT_71096.
- Ubiquinone + Succinate <=> Ubiquinol + Fumarate (R13223, EC 1.3.5.1). Catalysed by succinate dehydrogenase (ubiquinone) flavoprotein subunit: MELLADRAFT_44058; succinate dehydrogenase (ubiquinone) iron-sulfur subunit: MELLADRAFT_117110.

## Other genes on the map
- MELLADRAFT_37766: hypothetical protein [K03937]
- MELLADRAFT_86814: hypothetical protein [K03938]
- MELLADRAFT_101543: hypothetical protein [K03939]
- MELLADRAFT_91340: hypothetical protein [K03946]
- MELLADRAFT_56354: hypothetical protein [K03948]
- MELLADRAFT_13951: hypothetical protein [K03949]
- MELLADRAFT_107687: hypothetical protein [K03950]
- MELLADRAFT_43024: hypothetical protein [K03952]
- MELLADRAFT_77647: hypothetical protein [K03953]
- MELLADRAFT_70741: hypothetical protein [K03955]
- MELLADRAFT_32011: hypothetical protein [K03959]
- MELLADRAFT_75988: hypothetical protein [K03963]
- MELLADRAFT_86651: hypothetical protein [K03964]
- MELLADRAFT_53086: hypothetical protein [K03965]
- MELLADRAFT_110853: hypothetical protein [K03885; EC 1.6.5.9]
- MELLADRAFT_43514: hypothetical protein [K03885; EC 1.6.5.9]
- MELLADRAFT_36650: hypothetical protein [K00411; EC 7.1.1.8]
- MELLADRAFT_41235: hypothetical protein [K00411; EC 7.1.1.8]
- MELLADRAFT_47836: hypothetical protein [K00413]
- MELLADRAFT_41910: hypothetical protein [K00415]
- MELLADRAFT_87617: hypothetical protein [K00416]
- MELLADRAFT_57226: hypothetical protein [K00417]
- MELLADRAFT_89723: hypothetical protein [K00418]
- MELLADRAFT_95631: hypothetical protein [K00419]
- MELLADRAFT_26282: hypothetical protein [K02257; EC 2.5.1.141]
- MELLADRAFT_50064: hypothetical protein [K02263]
- MELLADRAFT_74577: hypothetical protein [K02265]
- MELLADRAFT_74085: hypothetical protein [K02266]
- MELLADRAFT_77646: hypothetical protein [K02267]
- MELLADRAFT_73700: hypothetical protein [K02258]
- MELLADRAFT_49716: hypothetical protein [K02259; EC 1.17.99.9]
- MELLADRAFT_40539: hypothetical protein [K02260]
- MELLADRAFT_106453: hypothetical protein [K08738]
- MELLADRAFT_41776: hypothetical protein [K02132]
- MELLADRAFT_45062: hypothetical protein [K02133; EC 7.1.2.2]
- MELLADRAFT_77699: hypothetical protein [K02136]
- MELLADRAFT_35471: hypothetical protein [K02134]
- MELLADRAFT_92387: hypothetical protein [K02135]
- MELLADRAFT_47109: hypothetical protein [K02137]
- MELLADRAFT_32663: hypothetical protein [K02127]
- MELLADRAFT_91983: hypothetical protein [K02128]
- MELLADRAFT_118589: hypothetical protein [K02138]
- MELLADRAFT_92549: hypothetical protein [K01549]
- MELLADRAFT_43111: hypothetical protein [K02139]
- MELLADRAFT_75844: hypothetical protein [K02141]
- MELLADRAFT_86061: hypothetical protein [K02142]
- MELLADRAFT_72769: hypothetical protein [K02143]
- MELLADRAFT_45814: hypothetical protein [K02145; EC 7.1.2.2]
- MELLADRAFT_44147: hypothetical protein [K02147]
- MELLADRAFT_47255: hypothetical protein [K02148]
- MELLADRAFT_49745: hypothetical protein [K02149]
- MELLADRAFT_44839: hypothetical protein [K02150]
- MELLADRAFT_52671: hypothetical protein [K02151]
- MELLADRAFT_62954: hypothetical protein [K02152]
- MELLADRAFT_115473: hypothetical protein [K02144]
- MELLADRAFT_115620: hypothetical protein [K02154]
- MELLADRAFT_106021: hypothetical protein [K02155]
- MELLADRAFT_123918: vacuolar ATP synthase proteolipid subunit [K02155]
- MELLADRAFT_59561: hypothetical protein [K03661]
- MELLADRAFT_41471: hypothetical protein [K02146]
- MELLADRAFT_51032: hypothetical protein [K02153]
- MELLADRAFT_44104: hypothetical protein [K01535; EC 7.1.2.1]
- MELLADRAFT_75544: hypothetical protein [K01535; EC 7.1.2.1]
- MELLADRAFT_88154: hypothetical protein [K01507; EC 3.6.1.1]

This pathway is Oxidative phosphorylation - Melampsora larici-populina.
KEGG pathway mlr00190
Class: Metabolism > Energy metabolism

## Modules complete in this genome
- NADH dehydrogenase (ubiquinone) Fe-S protein/flavoprotein complex, mitochondria (M00143)
- Succinate dehydrogenase (ubiquinone) (M00148)
